Glutathione metabolism - Aeromonas sanarellii
KEGG pathway asaa00480
Organism: Aeromonas sanarellii (Prokaryotes > Bacteria > other Gammaproteobacteria > Aeromonas)
Projected from a reference pathway through KEGG orthologs, so not all of it need apply to this organism.
Class: Metabolism > Metabolism of other amino acids

Glutathione biosynthesis, glutamate => glutathione (module M00118, complete in this genome):
1) L-Glutamate => gamma-L-Glutamyl-L-cysteine. ATP + L-Glutamate + L-Cysteine <=> ADP + Orthophosphate + gamma-L-Glutamyl-L-cysteine (R00894, EC 6.3.2.2). Catalysed by glutamate---cysteine ligase: gshA (KXJ75_20490).
2) gamma-L-Glutamyl-L-cysteine => Glutathione. ATP + gamma-L-Glutamyl-L-cysteine + Glycine <=> ADP + Orthophosphate + Glutathione (R00497, EC 6.3.2.3). Catalysed by glutathione synthase: gshB (KXJ75_06590).

Further reactions:
* NADPH + Glutathione disulfide => NADP+ + Glutathione. 2 Glutathione + NADP+ <=> Glutathione disulfide + NADPH + H+ (R00115, EC 1.8.1.7). Catalysed by glutathione reductase (NADPH): gorA (KXJ75_00090).
* Glutathione => Glutathione disulfide. Hydrogen peroxide + 2 Glutathione <=> Glutathione disulfide + 2 H2O (R00274, EC 1.11.1.9). Catalysed by glutathione peroxidase: KXJ75_21020.
* Cys-Gly => Glycine + L-Cysteine. Cys-Gly + H2O <=> L-Cysteine + Glycine (R00899, EC 3.4.11.1, 3.4.11.2, 3.4.11.23, 3.4.13.-). Catalysed by leucyl aminopeptidase: pepA (KXJ75_21350); aminopeptidase N: pepN (KXJ75_12260); dipeptidase D: KXJ75_04960; PepB aminopeptidase: pepB (KXJ75_14005).
* RX + Glutathione => R-S-Glutathione. RX + Glutathione <=> Halide + R-S-Glutathione (R03522, EC 2.5.1.18). Catalysed by glutathione S-transferase: KXJ75_02250, KXJ75_11845, KXJ75_12375, KXJ75_17635.
* R-S-Cysteinylglycine => S-Substituted L-cysteine + Glycine. R-S-Cysteinylglycine + H2O <=> S-Substituted L-cysteine + Glycine (R04951, EC 3.4.11.1, 3.4.11.2, 3.4.11.23, 3.4.13.-). Catalysed by leucyl aminopeptidase: pepA; aminopeptidase N: pepN; dipeptidase D: KXJ75_04960; PepB aminopeptidase: pepB.
* Glutathione => Glutathione disulfide. 2 Glutathione + ROOH <=> Glutathione disulfide + H2O + ROH (R12578, EC 1.11.1.27). Catalysed by glutaredoxin/glutathione-dependent peroxiredoxin: KXJ75_17365.
* NADP+ => NADPH. Isocitrate + NADP+ <=> 2-Oxoglutarate + CO2 + NADPH + H+ (R00267, EC 1.1.1.42). Catalysed by isocitrate dehydrogenase: icd (KXJ75_16605).
* L-Ornithine => Putrescine. L-Ornithine <=> Putrescine + CO2 (R00670, EC 4.1.1.17). Catalysed by ornithine decarboxylase: KXJ75_17355.
* Putrescine => Spermidine. S-Adenosylmethioninamine + Putrescine <=> 5'-Methylthioadenosine + Spermidine (R01920, EC 2.5.1.16). Catalysed by spermidine synthase: KXJ75_01185.
* Cadaverine => Aminopropylcadaverine. S-Adenosylmethioninamine + Cadaverine <=> 5'-Methylthioadenosine + Aminopropylcadaverine (R08359, EC 2.5.1.16). Catalysed by spermidine synthase: KXJ75_01185.

Modules complete in this genome:
* Glutathione biosynthesis, glutamate => glutathione (M00118)
